L-valine biosynthesis

Organism: Amborella trichopoda
Source: AmborellaCyc enzyme list, placed on PMN pathways by enzyme name (computationally predicted pathway/genome database)

Identifier: VALSYN-PWY
Pathway class: L-valine Biosynthesis
Part of: superpathway of branched chain amino acid biosynthesis; superpathway of isoleucine and valine biosynthesis
Linked pathways: 3-methyl-2-oxobutanoate -> phosphopantothenate biosynthesis I -> L-alanine biosynthesis I -> L-leucine biosynthesis
Evidence in the reference record: experimental

Summary (from the reference record of this pathway):
All three branched-chain amino acids, leucine, isoleucine and valine, are essential amino acids, which human and animals must obtain from their diet. The biosynthesis pathways in plants are largely inferred from microbial pathways. Valine and leucine are both derived from pyruvate. Their biosynthesis shares the same initial steps. On the other hand, isoleucine is derived from threonine. However, the isoleucine biosynthesis pathway is almost parallel to valine biosynthesis, except for its first step which involves a threonine deaminase. These two pathways share four common enzymes, each enzyme has dual substrate specificity. Many steps in the branched-chain amino acid biosynthesis pathways are commercially significant targets for herbicides. They include threonine deaminase, acetolactate synthase, and ketol-acid reductoisomerase. This pathway occurs in plastids.

Steps:
1. H+ + 2 pyruvate => (S)-2-acetolactate + CO2 (EC 2.2.1.6; ACETOLACTSYN-RXN)
   enzyme: acetolactate synthase, encoded by V1.0_SCAFFOLD00013.13, V1.0_SCAFFOLD00062.196, V1.0_SCAFFOLD00062.195, V1.0_SCAFFOLD00095.21, V1.0_SCAFFOLD00066.141
2. (S)-2-acetolactate + NADPH + H+ => (2R)-2,3-dihydroxy-3-methylbutanoate + NADP+ (EC 1.1.1.86; ACETOLACTREDUCTOISOM-RXN)
   enzyme: (2R)-2,3-dihydroxy-3-methylbutanoate:NADP+ oxidoreductase (isomerizing), encoded by V1.0_SCAFFOLD00021.42
3. (2R)-2,3-dihydroxy-3-methylbutanoate => 3-methyl-2-oxobutanoate + H2O (EC 4.2.1.9; DIHYDROXYISOVALDEHYDRAT-RXN)
   enzyme: 2,3-dihydroxy-isovalerate dehydratase, encoded by V1.0_SCAFFOLD00039.45
4. L-glutamate + 3-methyl-2-oxobutanoate <=> L-valine + 2-oxoglutarate (EC 2.6.1.42; BRANCHED-CHAINAMINOTRANSFERVAL-RXN)
   no enzyme is linked to this step in the database

Genes (7): V1.0_SCAFFOLD00013.13, V1.0_SCAFFOLD00062.196, V1.0_SCAFFOLD00062.195, V1.0_SCAFFOLD00095.21, V1.0_SCAFFOLD00066.141, V1.0_SCAFFOLD00021.42, V1.0_SCAFFOLD00039.45
